Organism: Flexivirga aerilata. Proteins placed by automatic annotation (unreviewed entries).

Member: 3-hydroxyacyl-CoA dehydrogenase (EC 1.1.1.35). Genes: HJ588_00675 (A0A849ABB9), HJ588_11570 (A0A849AHP0)
  a (3S)-3-hydroxyacyl-CoA + NAD(+) = a 3-oxoacyl-CoA + NADH + H(+) [RHEA:22432]

Pathway: fatty acid beta-oxidation (lipid metabolism) in Flexivirga aerilata.
